MapMan bin: Carbohydrate metabolism > starch metabolism > biosynthesis > starch branching enzyme
Species: Solanum tuberosum
Database: MapMan bin assignment (PLAZA 5.0)
Identifier: 3.2.2.5
Parent bin: Carbohydrate metabolism > starch metabolism > biosynthesis

Genes assigned to this bin (2):
- PGSC0003DMG400022307
- PGSC0003DMG400009981
